Organism: Streptomonospora litoralis. Proteins placed by automatic annotation (unreviewed entries).

Sub-pathway: 1-deoxy-D-xylulose 5-phosphate from D-glyceraldehyde 3-phosphate and pyruvate
Step 1 of 1: 1-deoxy-D-xylulose-5-phosphate synthase (EC 2.2.1.7). Genes: dxs1 (EKD16_14645, A0A4P6Q6N2), dxs2 (EKD16_15005, A0A4P6Q6T6)
  D-glyceraldehyde 3-phosphate + pyruvate + H(+) = 1-deoxy-D-xylulose 5-phosphate + CO2 [RHEA:12605]

Pathway: 1-deoxy-D-xylulose 5-phosphate biosynthesis (metabolic intermediate biosynthesis) in Streptomonospora litoralis.
